Organism: Oreotrochilus melanogaster. Proteins placed by automatic annotation (unreviewed entries).

Sub-pathway: AMP from adenine
Step 1 of 1: adenine phosphoribosyltransferase (EC 2.4.2.7). Genes: Aprt (OREMEL_R03444, A0A7L3NWY2)
  AMP + diphosphate = 5-phospho-alpha-D-ribose 1-diphosphate + adenine [RHEA:16609]

Sub-pathway: AMP from adenosine
Step 1 of 1: adenosine kinase (EC 2.7.1.20). Genes: Adk (OREMEL_R10694, A0A7L3MZF8)
  adenosine + ATP = AMP + ADP + H(+) [RHEA:20824]

Pathway: AMP biosynthesis via salvage pathway (purine metabolism) in Oreotrochilus melanogaster.
